Rsa1.0_03453.1_g00001.1 targets
Raphanus sativus, PlantRegMap

Method: promoter motif matches that lie in conserved elements or pass the FunTFBS conservation filter

Targets with a functional binding site (FunTFBS) (16):
Rsa1.0_00019.1_g00007.1, Rsa1.0_00025.1_g00012.1, Rsa1.0_00046.1_g00011.1, Rsa1.0_00060.1_g00019.1, Rsa1.0_00065.1_g00052.1, Rsa1.0_00065.1_g00053.1, Rsa1.0_00071.1_g00049.1, Rsa1.0_00153.1_g00023.1, Rsa1.0_00297.1_g00005.1, Rsa1.0_01236.1_g00012.1, Rsa1.0_01983.1_g00007.1, Rsa1.0_02928.1_g00004.1, Rsa1.0_03053.1_g00005.1, Rsa1.0_03453.1_g00001.1, Rsa1.0_03990.1_g00001.1, Rsa1.0_04023.1_g00001.1

Targets with a motif in a conserved element (140):
Rsa1.0_00461.1_g00002.1, Rsa1.0_05599.1_g00008.1, Rsa1.0_01236.1_g00001.1, Rsa1.0_06222.1_g00002.1, Rsa1.0_00093.1_g00033.1, Rsa1.0_04529.1_g00001.1, Rsa1.0_02391.1_g00005.1, Rsa1.0_01493.1_g00007.1, Rsa1.0_00861.1_g00010.1, Rsa1.0_01964.1_g00001.1, Rsa1.0_01514.1_g00004.1, Rsa1.0_00211.1_g00037.1, Rsa1.0_03734.1_g00001.1, Rsa1.0_00104.1_g00050.1, Rsa1.0_01940.1_g00001.1, Rsa1.0_00264.1_g00014.1, Rsa1.0_00381.1_g00014.1, Rsa1.0_06369.1_g00001.1, Rsa1.0_00800.1_g00004.1, Rsa1.0_03125.1_g00009.1, Rsa1.0_01221.1_g00001.1, Rsa1.0_00001.1_g00022.1, Rsa1.0_02732.1_g00003.1, Rsa1.0_01282.1_g00001.1, Rsa1.0_00792.1_g00008.1,
Rsa1.0_00015.1_g00072.1, Rsa1.0_00186.1_g00015.1, Rsa1.0_02820.1_g00007.1, Rsa1.0_00803.1_g00012.1, Rsa1.0_00381.1_g00015.1, Rsa1.0_02484.1_g00005.1, Rsa1.0_02196.1_g00002.1, Rsa1.0_02399.1_g00003.1, Rsa1.0_00968.1_g00009.1, Rsa1.0_03521.1_g00009.1, Rsa1.0_03191.1_g00003.1, Rsa1.0_02388.1_g00001.1, Rsa1.0_02086.1_g00004.1, Rsa1.0_06013.1_g00002.1, Rsa1.0_00780.1_g00003.1, Rsa1.0_00527.1_g00007.1, Rsa1.0_03072.1_g00001.1, Rsa1.0_00609.1_g00004.1, Rsa1.0_01572.1_g00001.1, Rsa1.0_00325.1_g00002.1, Rsa1.0_02155.1_g00006.1, Rsa1.0_03113.1_g00003.1, Rsa1.0_00476.1_g00028.1, Rsa1.0_04291.1_g00003.1, Rsa1.0_00019.1_g00031.1,
Rsa1.0_00370.1_g00021.1, Rsa1.0_02675.1_g00004.1, Rsa1.0_00285.1_g00005.1, Rsa1.0_00034.1_g00042.1, Rsa1.0_00883.1_g00011.1, Rsa1.0_01729.1_g00014.1, Rsa1.0_03785.1_g00004.1, Rsa1.0_00470.1_g00001.1, Rsa1.0_02902.1_g00001.1, Rsa1.0_00180.1_g00018.1, Rsa1.0_02723.1_g00004.1, Rsa1.0_00402.1_g00005.1, Rsa1.0_05118.1_g00003.1, Rsa1.0_00412.1_g00001.1, Rsa1.0_00237.1_g00008.1, Rsa1.0_00285.1_g00012.1, Rsa1.0_00073.1_g00011.1, Rsa1.0_03487.1_g00001.1, Rsa1.0_01079.1_g00008.1, Rsa1.0_00002.1_g00047.1, Rsa1.0_00037.1_g00020.1, Rsa1.0_00022.1_g00025.1, Rsa1.0_00250.1_g00018.1, Rsa1.0_05955.1_g00001.1, Rsa1.0_00014.1_g00003.1,
Rsa1.0_01162.1_g00012.1, Rsa1.0_00010.1_g00032.1, Rsa1.0_05847.1_g00001.1, Rsa1.0_00920.1_g00027.1, Rsa1.0_00547.1_g00002.1, Rsa1.0_05492.1_g00001.1, Rsa1.0_05482.1_g00003.1, Rsa1.0_00421.1_g00016.1, Rsa1.0_02781.1_g00004.1, Rsa1.0_00228.1_g00007.1, Rsa1.0_01517.1_g00003.1, Rsa1.0_02384.1_g00002.1, Rsa1.0_05596.1_g00004.1, Rsa1.0_00034.1_g00031.1, Rsa1.0_00056.1_g00059.1, Rsa1.0_01474.1_g00001.1, Rsa1.0_00251.1_g00016.1, Rsa1.0_04863.1_g00003.1, Rsa1.0_02281.1_g00001.1, Rsa1.0_00003.1_g00026.1, Rsa1.0_00008.1_g00039.1, Rsa1.0_00980.1_g00013.1, Rsa1.0_00386.1_g00017.1, Rsa1.0_01218.1_g00002.1, Rsa1.0_02365.1_g00007.1,
Rsa1.0_01419.1_g00015.1, Rsa1.0_01495.1_g00008.1, Rsa1.0_00065.1_g00039.1, Rsa1.0_01707.1_g00002.1, Rsa1.0_00239.1_g00015.1, Rsa1.0_03336.1_g00002.1, Rsa1.0_00549.1_g00015.1, Rsa1.0_00013.1_g00019.1, Rsa1.0_02611.1_g00001.1, Rsa1.0_00181.1_g00003.1, Rsa1.0_01707.1_g00003.1, Rsa1.0_00002.1_g00093.1, Rsa1.0_00519.1_g00011.1, Rsa1.0_00551.1_g00006.1, Rsa1.0_03674.1_g00002.1, Rsa1.0_00749.1_g00013.1, Rsa1.0_05596.1_g00005.1, Rsa1.0_00128.1_g00009.1, Rsa1.0_03785.1_g00003.1, Rsa1.0_00556.1_g00041.1, Rsa1.0_00476.1_g00027.1, Rsa1.0_01509.1_g00010.1, Rsa1.0_01061.1_g00017.1, Rsa1.0_06037.1_g00001.1, Rsa1.0_06288.1_g00001.1,
Rsa1.0_00005.1_g00061.1, Rsa1.0_00736.1_g00011.1, Rsa1.0_03968.1_g00003.1, Rsa1.0_03976.1_g00002.1, Rsa1.0_00119.1_g00038.1, Rsa1.0_00067.1_g00037.1, Rsa1.0_00006.1_g00063.1, Rsa1.0_02639.1_g00001.1, Rsa1.0_01148.1_g00012.1, Rsa1.0_02160.1_g00001.1, Rsa1.0_00288.1_g00013.1, Rsa1.0_00554.1_g00011.1, Rsa1.0_01595.1_g00010.1, Rsa1.0_02125.1_g00011.1, Rsa1.0_04529.1_g00002.1
